FMN biosynthesis in Nadsonia fulvescens var. elongata DSM 6958

Class: Cofactor biosynthesis. Proteins placed by automatic annotation (unreviewed entries).

Other members. Genes: NADFUDRAFT_45649 (A0A1E3PQ67)
